MapMan bin: Solute transport > carrier-mediated transport > MFS superfamily > DHA-1 family
Species: Aegilops tauschii
Database: MapMan bin assignment (PLAZA 5.0)
Identifier: 24.2.2.2
Parent bin: Solute transport > carrier-mediated transport > MFS superfamily
Child terms with annotated genes: Solute transport > carrier-mediated transport > MFS superfamily > DHA-1 family > metal chelator transporter (ZIF/TOM) (12); Solute transport > carrier-mediated transport > MFS superfamily > DHA-1 family > metal chelator transporter (TCR) (3); Solute transport > carrier-mediated transport > MFS superfamily > DHA-1 family > phosphate transporter (PHT5) (4)

Solute transport > carrier-mediated transport > MFS superfamily > DHA-1 family > metal chelator transporter (ZIF/TOM) (12):
- AET4Gv20136900
- AET5Gv20365100
- AET4Gv20269800
- AET5Gv21207600
- AET5Gv21208900
- AET3Gv20416400
- AET3Gv20418000
- AET5Gv20365500
- AET4Gv20269300
- AET3Gv20430800
- AET4Gv20774800
- AET4Gv20198800

Solute transport > carrier-mediated transport > MFS superfamily > DHA-1 family > metal chelator transporter (TCR) (3):
- AET1Gv20522500
- AET5Gv20349300
- AET6Gv20652200

Solute transport > carrier-mediated transport > MFS superfamily > DHA-1 family > phosphate transporter (PHT5) (4):
AET5Gv20718700, AET2Gv20888400, AET7Gv20149600, AET6Gv20664600
